Membrane Lipid Metabolism in Sulfurovum lithotrophicum ATCC BAA 797
Subsystem of EMBL GEMs Sulfurovum lithotrophicum ATCC BAA 797, a genome-scale metabolic model of Sulfurovum lithotrophicum ATCC BAA 797. It holds 52 reactions and 9 genes.
The model file names no subsystems; reactions are grouped by the subsystem or pathway that their identifiers have in BiGG, VMH, KEGG or MetaCyc, so a group may be only a fragment of its pathway.

reaction | equation | compartment | EC | gene rule | PMID
Acyl-CoA dehydrogenase (butanoyl-CoA) | Butanoyl-CoA + FAD <=> Crotonoyl-CoA + FADH2 | cytosol | 1.3.99.3 | WP_046551101.1 | -
3-hydroxyacyl-CoA dehydratase (3-hydroxybutanoyl-CoA) | (S)-3-Hydroxybutanoyl-CoA <=> Crotonoyl-CoA + H2O | cytosol | 4.2.1.55 | WP_046551114.1 | -
Acyl-CoA dehydrogenase (hexanoyl-CoA) | FAD + Hexanoyl-CoA (n-C6:0CoA) <=> FADH2 + Trans-Hex-2-enoyl-CoA | cytosol | 1.3.99.3 | WP_046551101.1 | -
3-hydroxyacyl-CoA dehydratase (3-hydroxyhexanoyl-CoA) | (S)-3-Hydroxyhexanoyl-CoA <=> H2O + Trans-Hex-2-enoyl-CoA | cytosol | 4.2.1.74 | WP_046551114.1 | -
Acyl-CoA dehydrogenase (octanoyl-CoA) | FAD + Octanoyl-CoA (n-C8:0CoA) <=> FADH2 + Trans-Oct-2-enoyl-CoA | cytosol | 1.3.99.3 | WP_046551101.1 | -
3-hydroxyacyl-CoA dehydratase (3-hydroxyoctanoyl-CoA) | (S)-3-Hydroxyoctanoyl-CoA <=> H2O + Trans-Oct-2-enoyl-CoA | cytosol | 4.2.1.74 | WP_046551114.1 | -
Acyl-CoA dehydrogenase (dodecanoyl-CoA) | Dodecanoyl-CoA (n-C12:0CoA) + FAD => Trans-Dodec-2-enoyl-CoA + FADH2 | cytosol | 1.3.99.3 | WP_046551101.1 | -
3-hydroxyacyl-CoA dehydratase (3-hydroxydodecanoyl-CoA) | (S)-3-Hydroxydodecanoyl-CoA <=> Trans-Dodec-2-enoyl-CoA + H2O | cytosol | 4.2.1.74 | WP_046551114.1 | -
Acyl-CoA dehydrogenase (tetradecanoyl-CoA) | FAD + Tetradecanoyl-CoA (n-C14:0CoA) <=> FADH2 + Trans-Tetradec-2-enoyl-CoA | cytosol | 1.3.99.3 | WP_046551101.1 | -
3-cis-2-trans-enoyl-CoA isomerase | Tetradecenoyl-CoA (n-C14:1CoA) <=> Trans-Tetradec-2-enoyl-CoA | cytosol | 5.3.3.8 | - | -
3-hydroxyacyl-CoA dehydratase (3-hydroxytetradecanoyl-CoA) | (S)-3-Hydroxytetradecanoyl-CoA <=> H2O + Trans-Tetradec-2-enoyl-CoA | cytosol | 4.2.1.74 | WP_046551114.1 | -
Acyl-CoA dehydrogenase (octadecanoyl-CoA) | FAD + Stearoyl-CoA (n-C18:0CoA) <=> FADH2 + Trans-Octadec-2-enoyl-CoA | cytosol | - | WP_046551101.1 | -
3-cis-2-trans-enoyl-CoA isomerase | Octadecenoyl-CoA (n-C18:1CoA) <=> Trans-Octadec-2-enoyl-CoA | cytosol | 5.3.3.8 | - | -
3-hydroxyacyl-CoA dehydratase (3-hydroxyoctadecanoyl-CoA) | (S)-3-Hydroxyoctadecanoyl-CoA <=> H2O + Trans-Octadec-2-enoyl-CoA | cytosol | 4.2.1.134 | WP_046551114.1 | -
3-cis-2-trans-enoyl-CoA isomerase | Hexadecenoyl-CoA (n-C16:1CoA) <=> Trans-Hexadec-2-enoyl-CoA | cytosol | 5.3.3.8 | - | -
Acyl-CoA dehydrogenase (hexadecanoyl-CoA) | FAD + Palmitoyl-CoA (n-C16:0CoA) <=> FADH2 + Trans-Hexadec-2-enoyl-CoA | cytosol | 1.3.99.3 | WP_046551101.1 | -
3-hydroxyacyl-CoA dehydratase (3-hydroxyhexadecanoyl-CoA) | (S)-3-Hydroxyhexadecanoyl-CoA <=> H2O + Trans-Hexadec-2-enoyl-CoA | cytosol | 4.2.1.74 | WP_046551114.1 | -
Acetyl-CoA C-acetyltransferase | 2 Acetyl-CoA <=> Acetoacetyl-CoA + CoA | cytosol | 2.3.1.9 | WP_046551115.1 | -
3-hydroxyacyl-CoA dehydrogenase (acetoacetyl-CoA) | Acetoacetyl-CoA + H+ + NADH <=> (S)-3-Hydroxybutanoyl-CoA + NAD+ | cytosol | 1.1.1.35 | WP_046551114.1 | -
3-hydroxyacyl-CoA dehydrogenase (acetoacetyl-CoA) | (S)-3-Hydroxybutanoyl-CoA + NAD+ => Acetoacetyl-CoA + H+ + NADH | cytosol | 1.1.1.35 | WP_046551114.1 | -
3-ketoacyl-CoA thiolase | Acetoacetyl-CoA + CoA => 2 Acetyl-CoA | cytosol | 2.3.1.9 | WP_046551115.1 | -
Acetyl-CoA C-acyltransferase (butanoyl-CoA) (r) | Acetyl-CoA + Butanoyl-CoA <=> 3-Oxohexanoyl-CoA + CoA | cytosol | 2.3.1.9 | WP_046551115.1 | -
3-hydroxyacyl-CoA dehydrogenase (3-oxohexanoyl-CoA) | 3-Oxohexanoyl-CoA + H+ + NADH <=> (S)-3-Hydroxyhexanoyl-CoA + NAD+ | cytosol | 1.1.1.35 | WP_046551114.1 | -
3-hydroxyacyl-CoA dehydrogenase (3-oxohexanoyl-CoA) | (S)-3-Hydroxyhexanoyl-CoA + NAD+ => 3-Oxohexanoyl-CoA + H+ + NADH | cytosol | 1.1.1.35 | WP_046551114.1 | -
Acetyl-CoA C-acyltransferase (hexanoyl-CoA) (r) | Acetyl-CoA + Hexanoyl-CoA (n-C6:0CoA) <=> 3-Oxooctanoyl-CoA + CoA | cytosol | 2.3.1.9 | WP_046551115.1 | -
3-hydroxyacyl-CoA dehydrogenase (3-oxooctanoyl-CoA) | 3-Oxooctanoyl-CoA + H+ + NADH <=> (S)-3-Hydroxyoctanoyl-CoA + NAD+ | cytosol | 1.1.1.35 | WP_046551114.1 | -
3-hydroxyacyl-CoA dehydrogenase (3-oxooctanoyl-CoA) | (S)-3-Hydroxyoctanoyl-CoA + NAD+ => 3-Oxooctanoyl-CoA + H+ + NADH | cytosol | 1.1.1.35 | WP_046551114.1 | -
Acetyl-CoA C-acyltransferase (octanoyl-CoA) (r) | Acetyl-CoA + Octanoyl-CoA (n-C8:0CoA) <=> 3-Oxodecanoyl-CoA + CoA | cytosol | 2.3.1.9 | WP_046551115.1 | -
3-hydroxyacyl-CoA dehydrogenase (3-oxodecanoyl-CoA) | 3-Oxodecanoyl-CoA + H+ + NADH <=> (S)-3-Hydroxydecanoyl-CoA + NAD+ | cytosol | 1.1.1.35 | WP_046551114.1 | -
3-hydroxyacyl-CoA dehydratase (3-hydroxydecanoyl-CoA) | (S)-3-Hydroxydecanoyl-CoA <=> Trans-Dec-2-enoyl-CoA + H2O | cytosol | 4.2.1.74 | WP_046551114.1 | -
Acyl-CoA dehydrogenase (decanoyl-CoA) | Decanoyl-CoA (n-C10:0CoA) + FAD <=> Trans-Dec-2-enoyl-CoA + FADH2 | cytosol | 1.3.99.3 | WP_046551101.1 | -
3-hydroxyacyl-CoA dehydrogenase (3-oxodecanoyl-CoA) | (S)-3-Hydroxydecanoyl-CoA + NAD+ => 3-Oxodecanoyl-CoA + H+ + NADH | cytosol | 1.1.1.35 | WP_046551114.1 | -
Acetyl-CoA C-acyltransferase (dodecanoyl-CoA) (r) | Acetyl-CoA + Dodecanoyl-CoA (n-C12:0CoA) <=> 3-Oxotetradecanoyl-CoA + CoA | cytosol | 2.3.1.9 | WP_046551115.1 | -
3-hydroxyacyl-CoA dehydrogenase (3-oxotetradecanoyl-CoA) | 3-Oxotetradecanoyl-CoA + H+ + NADH <=> (S)-3-Hydroxytetradecanoyl-CoA + NAD+ | cytosol | 1.1.1.35 | WP_046551114.1 | -
3-hydroxyacyl-CoA dehydrogenase (3-oxotetradecanoyl-CoA) | (S)-3-Hydroxytetradecanoyl-CoA + NAD+ => 3-Oxotetradecanoyl-CoA + H+ + NADH | cytosol | 1.1.1.35 | WP_046551114.1 | -
Acetyl-CoA C-acyltransferase (tetradecanoyl-CoA) (r) | Acetyl-CoA + Tetradecanoyl-CoA (n-C14:0CoA) <=> 3-Oxohexadecanoyl-CoA + CoA | cytosol | 2.3.1.9 | WP_046551115.1 | -
3-hydroxyacyl-CoA dehydrogenase (3-oxohexadecanoyl-CoA) | 3-Oxohexadecanoyl-CoA + H+ + NADH <=> (S)-3-Hydroxyhexadecanoyl-CoA + NAD+ | cytosol | 1.1.1.35 | WP_046551114.1 | -
3-hydroxyacyl-CoA dehydrogenase (3-oxohexadecanoyl-CoA) | (S)-3-Hydroxyhexadecanoyl-CoA + NAD+ => 3-Oxohexadecanoyl-CoA + H+ + NADH | cytosol | 1.1.1.35 | WP_046551114.1 | -
Acetyl-CoA acyltransferase (hexadecanoyl-CoA), (r) | 3-Oxooctadecanoyl-CoA + CoA <=> Acetyl-CoA + Palmitoyl-CoA (n-C16:0CoA) | cytosol | - | WP_046551115.1 | -
Acetyl-CoA carboxylase | Acetyl-CoA + ATP + Bicarbonate => ADP + H+ + Malonyl-CoA + Phosphate | cytosol | 6.4.1.2 | - | -
Malonyl-CoA-ACP transacylase | Acyl carrier protein + Malonyl-CoA <=> CoA + Malonyl-[acyl-carrier protein] | cytosol | 2.3.1.86 | WP_046550615.1 | -
Fatty acid biosynthesis (n-C14:0) | Acetoacetyl-ACP + 17 H+ + 5 Malonyl-[acyl-carrier protein] + 12 NADPH => 5 Acyl carrier protein + 5 CO2 + 6 H2O + Myristoyl-ACP (n-C14:0ACP) + 12 NADP+ | cytosol | - | WP_046550194.1 and WP_046550215.1 and WP_046550818.1 and WP_046551091.1 | -
Acetyl-CoA ACP transacylase | Acyl carrier protein + Acetyl-CoA <=> Acetyl-ACP + CoA | cytosol | 2.3.1.86 | WP_046550393.1 | -
Beta-ketoacyl-ACP synthase | Acetyl-ACP + H+ + Malonyl-[acyl-carrier protein] => Acyl carrier protein + Acetoacetyl-ACP + CO2 | cytosol | 2.3.1.86 | WP_046550215.1 | -
Fatty acid biosynthesis (n-C16:0) | Acetoacetyl-ACP + 20 H+ + 6 Malonyl-[acyl-carrier protein] + 14 NADPH => 6 Acyl carrier protein + 6 CO2 + 7 H2O + 14 NADP+ + Palmitoyl-ACP (n-C16:0ACP) | cytosol | - | WP_046550194.1 and WP_046550215.1 and WP_046550818.1 and WP_046551091.1 | -
Fatty acid biosynthesis (n-C18:1) | Acetoacetyl-ACP + 22 H+ + 7 Malonyl-[acyl-carrier protein] + 15 NADPH => 7 Acyl carrier protein + 7 CO2 + 8 H2O + 15 NADP+ + Cis-octadec-11-enoyl-[acyl-carrier protein] (n-C18:1) | cytosol | - | WP_046550194.1 and WP_046550215.1 and WP_046550818.1 and WP_046551091.1 | -
Beta-ketoacyl-ACP synthase (2) | Acetyl-CoA + H+ + Malonyl-[acyl-carrier protein] => Acetoacetyl-ACP + CO2 + CoA | cytosol | 2.3.1.180 | WP_046550393.1 | -
Acetyl-CoA C-acyltransferase (decanoyl-CoA) (r) | 3-Oxododecanoyl-CoA + CoA => Acetyl-CoA + Decanoyl-CoA (n-C10:0CoA) | cytosol | 2.3.1.9 | WP_046551115.1 | -
3-hydroxyacyl-CoA dehydrogenase (3-oxododecanoyl-CoA) | 3-Oxododecanoyl-CoA + H+ + NADH <=> (S)-3-Hydroxydodecanoyl-CoA + NAD+ | cytosol | 1.1.1.35 | WP_046551114.1 | -
3-hydroxyacyl-CoA dehydrogenase (3-oxododecanoyl-CoA) | (S)-3-Hydroxydodecanoyl-CoA + NAD+ => 3-Oxododecanoyl-CoA + H+ + NADH | cytosol | 1.1.1.35 | WP_046551114.1 | -
3-hydroxyacyl-CoA dehydrogenase (3-oxooctadecanoyl-CoA), peroxisomal | 3-Oxooctadecanoyl-CoA + H+ + NADH <=> (S)-3-Hydroxyoctadecanoyl-CoA + NAD+ | cytosol | 1.1.1.35 | WP_046551114.1 | -
3-hydroxyacyl-CoA dehydrogenase (3-oxooctadecanoyl-CoA) | (S)-3-Hydroxyoctadecanoyl-CoA + NAD+ => 3-Oxooctadecanoyl-CoA + H+ + NADH | cytosol | 1.1.1.35 | WP_046551114.1 | -